Pyridoxal 5'-phosphate salvage in Amphilophus citrinellus

Class: Cofactor metabolism. Proteins placed by automatic annotation (unreviewed entries).

Sub-pathway: pyridoxal 5'-phosphate from pyridoxal
Step 1 of 1: pyridoxal kinase (EC 2.7.1.35). Genes: ENSACIG00000009733.1 (A0A3Q0RW49)
  pyridoxal + ATP = pyridoxal 5'-phosphate + ADP + H(+) [RHEA:10224]
  pyridoxine + ATP = pyridoxine 5'-phosphate + ADP + H(+) [RHEA:25108]
  pyridoxamine + ATP = pyridoxamine 5'-phosphate + ADP + H(+) [RHEA:25104]

Not placed at a step:
Other members. Genes: ENSACIG00000012840.1 (A0A3Q0RVA9), ENSACIG00000015489.1 (A0A3Q0SAP1)
